Pathway: Xylene degradation - Burkholderia pseudomallei 1710b
KEGG pathway bpm00622
Organism: Burkholderia pseudomallei 1710b (Prokaryotes > Bacteria > Betaproteobacteria > Burkholderia)
The steps and any description are KEGG's general ones. This genome's genes are matched to them by orthology.
Class: Metabolism > Xenobiotics biodegradation and metabolism

Benzoate degradation, benzoate => catechol / methylbenzoate => methylcatechol (module M00551, partly present):
1) Benzoate => (1R,6S)-1,6-Dihydroxycyclohexa-2,4-diene-1-carboxylate. Benzoate + NADH + H+ + Oxygen <=> (1R,6S)-1,6-Dihydroxycyclohexa-2,4-diene-1-carboxylate + NAD+ (R05621, EC 1.14.12.10). Catalysed by benzoate/toluate 1,2-dioxygenase reductase component: benC (BURPS1710b_A1001).
2) (1R,6S)-1,6-Dihydroxycyclohexa-2,4-diene-1-carboxylate => Catechol. (1R,6S)-1,6-Dihydroxycyclohexa-2,4-diene-1-carboxylate + NAD+ <=> Catechol + NADH + CO2 + H+ (R00813, EC 1.3.1.25). Catalysed by dihydroxycyclohexadiene carboxylate dehydrogenase: benD (BURPS1710b_A1002).
3) New starting compound: Toluate => cis-1,2-Dihydroxy-4-methylcyclohexa-3,5-diene-1-carboxylate. Toluate + Oxygen + NADH + H+ <=> cis-1,2-Dihydroxy-4-methylcyclohexa-3,5-diene-1-carboxylate + NAD+ (R05290, EC 1.14.12.-). Catalysed by benzoate/toluate 1,2-dioxygenase reductase component: benC.
4) cis-1,2-Dihydroxy-4-methylcyclohexa-3,5-diene-1-carboxylate => 4-Methylcatechol. cis-1,2-Dihydroxy-4-methylcyclohexa-3,5-diene-1-carboxylate + NAD+ <=> 4-Methylcatechol + CO2 + NADH + H+ (R05292, EC 1.3.1.67). Catalysed by dihydroxycyclohexadiene carboxylate dehydrogenase: benD.
5) New starting compound: o-Toluate => 1,2-Dihydroxy-6-methylcyclohexa-3,5-dienecarboxylate. o-Toluate + Oxygen + NADH + H+ <=> 1,2-Dihydroxy-6-methylcyclohexa-3,5-dienecarboxylate + NAD+ (R05428, EC 1.14.12.-). Catalysed by benzoate/toluate 1,2-dioxygenase reductase component: benC.
6) 1,2-Dihydroxy-6-methylcyclohexa-3,5-dienecarboxylate => 2,3-Dihydroxytoluene. 1,2-Dihydroxy-6-methylcyclohexa-3,5-dienecarboxylate + NAD+ <=> 2,3-Dihydroxytoluene + NADH + CO2 + H+ (R05314, EC 1.3.1.68). Catalysed by dihydroxycyclohexadiene carboxylate dehydrogenase: benD.
7) New starting compound: m-Methylbenzoate => 1,6-Dihydroxy-5-methylcyclohexa-2,4-dienecarboxylate. m-Methylbenzoate + NADH + Oxygen + H+ <=> 1,6-Dihydroxy-5-methylcyclohexa-2,4-dienecarboxylate + NAD+ (R05665, EC 1.14.12.-). Catalysed by benzoate/toluate 1,2-dioxygenase reductase component: benC.
8) 1,6-Dihydroxy-5-methylcyclohexa-2,4-dienecarboxylate => 2,3-Dihydroxytoluene. 1,6-Dihydroxy-5-methylcyclohexa-2,4-dienecarboxylate + NAD+ <=> 2,3-Dihydroxytoluene + CO2 + NADH + H+ (R05309, EC 1.3.1.-). Catalysed by dihydroxycyclohexadiene carboxylate dehydrogenase: benD.

Further reactions:
- p-Tolualdehyde => Toluate. p-Tolualdehyde + NADP+ + H2O <=> Toluate + NADPH + H+ (R05289, EC 1.2.1.28). Catalysed by benzaldehyde dehydrogenase (NAD): vdh (BURPS1710b_1049).
- 2-Methylbenzaldehyde => o-Toluate. 2-Methylbenzaldehyde + NADP+ + H2O <=> o-Toluate + NADPH + H+ (R05663, EC 1.2.1.28). Catalysed by benzaldehyde dehydrogenase (NAD): vdh.
- 3-Methylbenzaldehyde => m-Methylbenzoate. 3-Methylbenzaldehyde + NADP+ + H2O <=> m-Methylbenzoate + NADPH + H+ (R05664, EC 1.2.1.28). Catalysed by benzaldehyde dehydrogenase (NAD): vdh.
- 4-Hydroxy-2-oxopentanoate => Pyruvate + Acetaldehyde. Acetaldehyde + Pyruvate <=> 4-Hydroxy-2-oxopentanoate (R00750, EC 4.1.3.39). Catalysed by 4-hydroxy 2-oxovalerate aldolase: mhpE (BURPS1710b_A0890).
- Acetaldehyde <=> Acetyl-CoA. Acetaldehyde + CoA + NAD+ <=> Acetyl-CoA + NADH + H+ (R00228, EC 1.2.1.10). Catalysed by acetaldehyde dehydrogenase: mhpF (BURPS1710b_A0891).
- 2-Hydroxy-5-methyl-cis,cis-muconate <=> 2-Oxo-5-methyl-cis-muconate (R05389, EC 5.3.2.6). Catalysed by 4-oxalocrotonate tautomerase: BURPS1710b_A0873.
- Toluate => cis-1,2-Dihydroxy-4-methylcyclohexa-3,5-diene-1-carboxylate. Toluate + Oxygen + NADPH + H+ <=> cis-1,2-Dihydroxy-4-methylcyclohexa-3,5-diene-1-carboxylate + NADP+ (R05291, EC 1.14.12.-). Catalysed by benzoate/toluate 1,2-dioxygenase reductase component: benC.
- cis-1,2-Dihydroxy-4-methylcyclohexa-3,5-diene-1-carboxylate => 4-Methylcatechol. cis-1,2-Dihydroxy-4-methylcyclohexa-3,5-diene-1-carboxylate + NADP+ <=> 4-Methylcatechol + CO2 + NADPH + H+ (R05293, EC 1.3.1.67). Catalysed by dihydroxycyclohexadiene carboxylate dehydrogenase: benD.
